MapMan bin: Secondary metabolism > terpenoids > methylerythritol phosphate (MEP) pathway > 4-diphosphocytidyl-2-C-methyl-D-erythritol kinase
Species: Aegilops tauschii
Database: MapMan bin assignment (PLAZA 5.0)
Identifier: 9.1.2.5
Parent bin: Secondary metabolism > terpenoids > methylerythritol phosphate (MEP) pathway

Genes assigned to this bin (1):
- AET3Gv20752100
